Organism: Bos taurus

Inferred computationally, by protein orthology, from the curated human pathway; names of forms and residue numbers follow that pathway's proteins.

Steps in order:

1. Phosphorylated SMAD2 and SMAD3 form a complex with SMAD4
Inputs: 3 SMAD4 + 3 p-S465,467-SMAD2,p-S423,425-SMAD3
Outputs: p-2S-SMAD2,3:SMAD4
Takes place in: cytosol
Where:
  p-S465,467-SMAD2,p-S423,425-SMAD3 = any of phospho-SMAD2 {O-phospho-L-serine at 465, O-phospho-L-serine at 467}, phospho-SMAD3 {O-phospho-L-serine at 423, O-phospho-L-serine at 425}
  p-2S-SMAD2,3:SMAD4 = any of p-2S-SMAD2:p-2S-SMAD2:SMAD4, p-2S-SMAD2:p-2S-SMAD3:SMAD4, p-2S-SMAD3:p-2S-SMAD3:SMAD4
  p-2S-SMAD2:p-2S-SMAD2:SMAD4 = complex of SMAD4, 2 phospho-SMAD2 {O-phospho-L-serine at 465, O-phospho-L-serine at 467}
  p-2S-SMAD2:p-2S-SMAD3:SMAD4 = complex of SMAD4, phospho-SMAD2 {O-phospho-L-serine at 465, O-phospho-L-serine at 467}, phospho-SMAD3 {O-phospho-L-serine at 423, O-phospho-L-serine at 425}
  p-2S-SMAD3:p-2S-SMAD3:SMAD4 = complex of SMAD4, 2 phospho-SMAD3 {O-phospho-L-serine at 423, O-phospho-L-serine at 425}
References, PMID: 11779503, 9311995, 9670020, 11779505, 15350224, 17272273
Follows, from another pathway: Phosphorylated SMAD2/3 dissociates from TGFBR; Phosphorylation of SMAD2,3 by Activin:Activin Receptor
Leads to: step 2
Leads on, in another pathway, to: WWTR1 binds SMAD2/3:SMAD4 heterotrimer

2. The SMAD2/3:SMAD4 complex transfers to the nucleus
Inputs: p-2S-SMAD2,3:SMAD4 [cytosol]
Outputs: p-2S-SMAD2,3:SMAD4 [nucleoplasm]
Inhibited by: p-ERK dimer [cytosol]
Where:
  p-ERK dimer = any of p-T202, Y204 MAPK3 dimer, p-T185,Y187 MAPK1 dimer
  p-T202, Y204 MAPK3 dimer = complex of 2 p-T202,Y204-MAPK3
  p-T202,Y204-MAPK3: with O-phospho-L-threonine at 202, O4'-phospho-L-tyrosine at 204
  p-T185,Y187 MAPK1 dimer = complex of 2 p-T185,Y187-MAPK1
  p-T185,Y187-MAPK1: with O-phospho-L-threonine at 185, O4'-phospho-L-tyrosine at 187
References, PMID: 19114992, 10197981, 10934479, 11294908, 16260601, 20694664, 12592392
Leads to: step 3
Leads on, in another pathway, to: TRIM33 (Ectodermin) binds SMAD heterotrimer in the nucleus; SMAD2/3:SMAD4 heterotrimer forms a complex with RBL1, E2F4/5 and DP1/2; SMAD2/3:SMAD4 heterotrimer binds SP1; TGIF recruits HDAC1 to SMAD2/3:SMAD4 heterotrimer; MEN1 binds SMAD2/3:SMAD4 heterotrimer; RUNX3 binds SMAD3 and SMAD4; FOXO1,FOXO3,FOXO4 bind p-2S-SMAD2/3:SMAD4; Ubiquitin-dependent degradation of the SMAD complex terminates TGF-beta signaling; PARP1 binds SMAD2/3:SMAD4 heterotrimer; Phosphorylation of SMAD2 and SMAD3 linker regions by CDK8 or CDK9; SKI/SKIL binds SMAD complex, suppressing TGF-beta signaling; PPM1A protein phosphatase binds phosphorylated SMAD2/3

3. Phospho R-SMAD(SMAD2/3):CO-SMAD(SMAD4):FOXO3 binds FoxO3a-binding elements
Inputs: FOXO3 + p-2S-SMAD2,3:SMAD4 + FoxO3a-binding Element
Outputs: SMAD2,3:SMAD4:FOXO3:FoxO3a-binding Element
Takes place in: nucleoplasm
Where:
  SMAD2,3:SMAD4:FOXO3:FoxO3a-binding Element = complex of FOXO3, p-2S-SMAD2,3:SMAD4, FoxO3a-binding Element
References, PMID: 21532621

Genes (6): FOXO3, MAPK1, MAPK3, SMAD2, SMAD3, SMAD4

Name of the pathway: Signaling by NODAL
Reactome R-BTA-1181150

Part of: Developmental Biology

References, PMID: 17287255, 20066122